# Pyruvate metabolism - Streptomyces yangpuensis
KEGG pathway syan00620
Organism: Streptomyces yangpuensis (Prokaryotes > Bacteria > Actinomycetota > Streptomyces)
Derived from the reference map by orthology, which does not show that the pathway is active here.
Class: Metabolism > Carbohydrate metabolism

[Pyruvate oxidation, pyruvate => acetyl-CoA (module M00307, complete in this genome)]
1) Pyruvate + Thiamin diphosphate => 2-(alpha-Hydroxyethyl)thiamine diphosphate. Pyruvate + Thiamin diphosphate <=> 2-(alpha-Hydroxyethyl)thiamine diphosphate + CO2 (R00014, EC 1.2.4.1). Catalysed by pyruvate dehydrogenase E1 component subunit alpha: pdhA (NRK68_01765); pyruvate dehydrogenase E1 component subunit beta: NRK68_01770; pyruvate dehydrogenase E1 component: aceE (NRK68_09950), aceE (NRK68_10870).
2) 2-(alpha-Hydroxyethyl)thiamine diphosphate + Enzyme N6-(lipoyl)lysine <=> [Dihydrolipoyllysine-residue acetyltransferase] S-acetyldihydrolipoyllysine + Thiamin diphosphate (R03270, EC 1.2.4.1). Catalysed by pyruvate dehydrogenase E1 component subunit alpha: pdhA; pyruvate dehydrogenase E1 component subunit beta: NRK68_01770; pyruvate dehydrogenase E1 component: aceE.
3) [Dihydrolipoyllysine-residue acetyltransferase] S-acetyldihydrolipoyllysine <=> Acetyl-CoA + Enzyme N6-(dihydrolipoyl)lysine. Acetyl-CoA + Enzyme N6-(dihydrolipoyl)lysine <=> CoA + [Dihydrolipoyllysine-residue acetyltransferase] S-acetyldihydrolipoyllysine (R02569, EC 2.3.1.12). Catalysed by pyruvate dehydrogenase E2 component (dihydrolipoyllysine-residue acetyltransferase): NRK68_01775, sucB (NRK68_09940).
- Alternative to steps 1-3: Pyruvate => Acetyl-CoA. Pyruvate + CoA + NAD+ <=> Acetyl-CoA + CO2 + NADH + H+ (R00209, EC 1.2.1.104). Catalysed by pyruvate dehydrogenase E1 component subunit alpha: pdhA; pyruvate dehydrogenase E1 component subunit beta: NRK68_01770; pyruvate dehydrogenase E1 component: aceE; dihydrolipoyl dehydrogenase: lpdA (NRK68_09935); pyruvate dehydrogenase E2 component (dihydrolipoyllysine-residue acetyltransferase): NRK68_01775, sucB. Alternatively: 2 Reduced ferredoxin + Acetyl-CoA + CO2 + 2 H+ <=> 2 Oxidized ferredoxin + Pyruvate + CoA (R01196, EC 1.2.7.11). Catalysed by 2-oxoglutarate/2-oxoacid ferredoxin oxidoreductase subunit alpha: NRK68_19860; 2-oxoglutarate/2-oxoacid ferredoxin oxidoreductase subunit beta: NRK68_19855.
4) Enzyme N6-(dihydrolipoyl)lysine <=> Enzyme N6-(lipoyl)lysine. Enzyme N6-(dihydrolipoyl)lysine + NAD+ <=> Enzyme N6-(lipoyl)lysine + NADH + H+ (R07618, EC 1.8.1.4). Catalysed by dihydrolipoyl dehydrogenase: lpdA.

[Phosphate acetyltransferase-acetate kinase pathway, acetyl-CoA => acetate (module M00579, complete in this genome)]
1) Acetyl-CoA <=> Acetyl phosphate. Acetyl-CoA + Orthophosphate <=> CoA + Acetyl phosphate (R00230, EC 2.3.1.8). Catalysed by phosphate acetyltransferase: pta (NRK68_23750).
2) Acetyl phosphate <=> Acetate. ATP + Acetate <=> ADP + Acetyl phosphate (R00315, EC 2.7.2.1). Catalysed by acetate kinase: NRK68_23745.

[CAM (Crassulacean acid metabolism), dark (module M00168, complete in this genome)]
1) Phosphoenolpyruvate + CO2 => Oxaloacetate. Orthophosphate + Oxaloacetate <=> H2O + Phosphoenolpyruvate + CO2 (R00345, EC 4.1.1.31). Catalysed by phosphoenolpyruvate carboxylase: ppc (NRK68_13840).
2) Oxaloacetate <=> (S)-Malate. (S)-Malate + NAD+ <=> Oxaloacetate + NADH + H+ (R00342, EC 1.1.1.37). Catalysed by malate dehydrogenase: NRK68_20745.

[Further reactions]
- Pyruvate <=> Phosphoenolpyruvate. ATP + Pyruvate + Orthophosphate <=> AMP + Phosphoenolpyruvate + Diphosphate (R00206, EC 2.7.9.1). Catalysed by pyruvate, orthophosphate dikinase: ppdK (NRK68_11295).
- Pyruvate <=> Phosphoenolpyruvate. ATP + Pyruvate + H2O <=> AMP + Phosphoenolpyruvate + Orthophosphate (R00199, EC 2.7.9.2). Catalysed by pyruvate, water dikinase: ppsA (NRK68_01900).
- Phosphoenolpyruvate => Pyruvate. ATP + Pyruvate <=> ADP + Phosphoenolpyruvate (R00200, EC 2.7.1.40). Catalysed by pyruvate kinase: pyk (NRK68_08940), pyk (NRK68_23740).
- Acetyl phosphate => Acetate. Acetyl phosphate + H2O <=> Acetate + Orthophosphate (R00317, EC 3.6.1.7). Catalysed by acylphosphatase: NRK68_24535.
- Acetate <=> Acetyl-CoA. ATP + Acetate + CoA <=> ADP + Acetyl-CoA + Orthophosphate (R00229, EC 6.2.1.13). Catalysed by acetate---CoA ligase (ADP-forming): NRK68_14735.
- Acetate <=> Acetyl adenylate. ATP + Acetate <=> Diphosphate + Acetyl adenylate (R00316, EC 6.2.1.1). Catalysed by acetyl-CoA synthetase: acsA (NRK68_01760), acs (NRK68_18340), NRK68_27620.
- Acetyl adenylate <=> Acetyl-CoA. Acetyl adenylate + CoA <=> AMP + Acetyl-CoA (R00236, EC 6.2.1.1). Catalysed by acetyl-CoA synthetase: acsA, acs, NRK68_27620.
- Acetyl-CoA => Acetoacetyl-CoA. 2 Acetyl-CoA <=> CoA + Acetoacetyl-CoA (R00238, EC 2.3.1.9). Catalysed by acetyl-CoA C-acetyltransferase: NRK68_03405, NRK68_13620, NRK68_23625, NRK68_28550.
- Acetyl-CoA => (S)-Malate. (S)-Malate + CoA <=> Acetyl-CoA + H2O + Glyoxylate (R00472, EC 2.3.3.9). Catalysed by malate synthase: aceB (NRK68_27715).
- (S)-Malate <=> Pyruvate. (S)-Malate + NAD+ <=> Pyruvate + CO2 + NADH + H+ (R00214, EC 1.1.1.38). Catalysed by malate dehydrogenase (oxaloacetate-decarboxylating): NRK68_13075, NRK68_22975.
- Pyruvate => Acetate. Pyruvate + Ubiquinone + H2O <=> Acetate + Ubiquinol + CO2 (R03145, EC 1.2.5.1). Catalysed by pyruvate dehydrogenase (quinone): NRK68_01450, NRK68_01590.
- Acetyl-CoA => Malonyl-CoA. ATP + Acetyl-CoA + HCO3- <=> ADP + Orthophosphate + Malonyl-CoA (R00742, EC 6.4.1.2). Catalysed by acetyl-CoA/propionyl-CoA/long-chain acyl-CoA carboxylase, biotin carboxylase, biotin carboxyl carrier protein: NRK68_21145.
- Acetyl-CoA => alpha-Isopropylmalate. alpha-Isopropylmalate + CoA <=> Acetyl-CoA + 3-Methyl-2-oxobutanoic acid + H2O (R01213, EC 2.3.3.13). Catalysed by 2-isopropylmalate synthase: leuA (NRK68_11395), cimA (NRK68_24295).
- (R)-Lactate => Pyruvate. (R)-Lactate + Acceptor <=> Pyruvate + Reduced acceptor (R00297, EC 1.1.99.6). Catalysed by D-lactate dehydrogenase: NRK68_04470.
- Phosphoenolpyruvate => Pyruvate. Nucleoside triphosphate + Pyruvate <=> NDP + Phosphoenolpyruvate (R02320, EC 2.7.1.40). Catalysed by pyruvate kinase: pyk.
- Oxaloacetate <=> Phosphoenolpyruvate. GTP + Oxaloacetate <=> GDP + Phosphoenolpyruvate + CO2 (R00431, EC 4.1.1.32). Catalysed by phosphoenolpyruvate carboxykinase (GTP): NRK68_21350.
- Oxaloacetate <=> Phosphoenolpyruvate. ITP + Oxaloacetate <=> IDP + Phosphoenolpyruvate + CO2 (R00726, EC 4.1.1.32). Catalysed by phosphoenolpyruvate carboxykinase (GTP): NRK68_21350.
- (S)-Malate <=> Fumarate. (S)-Malate <=> Fumarate + H2O (R01082, EC 4.2.1.2). Catalysed by fumarate hydratase, class I: NRK68_21760; fumarate hydratase, class II: NRK68_21735.
- Ethanol <=> Acetaldehyde. Ethanol + NADP+ <=> Acetaldehyde + NADPH + H+ (R00746, EC 1.1.1.2). Catalysed by alcohol dehydrogenase (NADP+): NRK68_21230.
- Acetaldehyde <=> Acetate. Acetaldehyde + NAD+ + H2O <=> Acetate + NADH + H+ (R00710, EC 1.2.1.3). Catalysed by aldehyde dehydrogenase (NAD+): NRK68_04385, NRK68_06315, NRK68_07605, NRK68_10650, NRK68_18635, NRK68_21080.
- Acetaldehyde <=> Acetate. Acetaldehyde + NADP+ + H2O <=> Acetate + NADPH + H+ (R00711, EC 1.2.1.-). Catalysed by aldehyde dehydrogenase: NRK68_04580.
- Ethanol <=> Acetaldehyde. Ethanol + NAD+ <=> Acetaldehyde + NADH + H+ (R00754, EC 1.1.1.1). Catalysed by S-(hydroxymethyl)glutathione dehydrogenase / alcohol dehydrogenase: NRK68_07600, NRK68_10520.
- (R)-S-Lactoylglutathione => (R)-Lactate. (R)-S-Lactoylglutathione + H2O <=> Glutathione + (R)-Lactate (R01736, EC 3.1.2.6). Catalysed by hydroxyacylglutathione hydrolase: NRK68_06665.

[Modules complete in this genome]
- Phosphate acetyltransferase-acetate kinase pathway, acetyl-CoA => acetate (M00579)
- CAM (Crassulacean acid metabolism), dark (M00168)
- Pyruvate oxidation, pyruvate => acetyl-CoA (M00307)
